Pathway: Virion - Flavivirus and Alphavirus - Petromyzon marinus (sea lamprey)
KEGG pathway pmrn03264
Organism: Petromyzon marinus (sea lamprey) (Eukaryotes > Animals > other Vertebrates > Jawless fishes)
Derived from the reference map by orthology, which does not show that the pathway is active here.
Class: Genetic Information Processing > Information processing in viruses

Genes:
- 116947801: tyrosine-protein kinase receptor TYRO3-like isoform X1 [K05116; EC 2.7.10.1]
- PHB1 (116940963): prohibitin [K17080]
